# Taurine and hypotaurine metabolism - Uruburuella testudinis
KEGG pathway ute00430
Organism: Uruburuella testudinis (Prokaryotes > Bacteria > Betaproteobacteria > Uruburuella)
Projected from a reference pathway through KEGG orthologs, so not all of it need apply to this organism.
Only part of this genome's gene assignments is listed here.
Class: Metabolism > Metabolism of other amino acids

## Phosphate acetyltransferase-acetate kinase pathway, acetyl-CoA => acetate (module M00579, complete in this genome)
(1) Acetyl-CoA <=> Acetyl phosphate. Acetyl-CoA + Orthophosphate <=> CoA + Acetyl phosphate (R00230, EC 2.3.1.8). Catalysed by phosphate acetyltransferase: pta (LVJ83_09875).
(2) Acetyl phosphate <=> Acetate. ATP + Acetate <=> ADP + Acetyl phosphate (R00315, EC 2.7.2.1). Catalysed by acetate kinase: LVJ83_02730, LVJ83_07915.

## Further reactions
- Taurine => 5-L-Glutamyl-taurine. (5-L-Glutamyl)-peptide + Taurine <=> Peptide + 5-L-Glutamyl-taurine (R01687, EC 2.3.2.2). Catalysed by gamma-glutamyltranspeptidase / glutathione hydrolase: ggt (LVJ83_00285).

## Modules complete in this genome
- Phosphate acetyltransferase-acetate kinase pathway, acetyl-CoA => acetate (M00579)
